cyclic electron flow

Organism: Daucus carota subsp. Sativus
Source: CarrotCyc enzyme list, placed on PMN pathways by enzyme name (computationally predicted pathway/genome database)

Reaction steps:
1. hν [cytosol] + a reduced plastocyanin [in] + an oxidized ferredoxin [iron-sulfur] cluster [out] => an oxidized plastocyanin [in] + a reduced ferredoxin [iron-sulfur] cluster [out] (EC 1.97.1.12; RXN-15479)
   enzyme: photosystem I, encoded by DCAR_004804, DCAR_004805, DCAR_001211, DCAR_002975, DCAR_012226, DCAR_032483, DCAR_032484, DCAR_032537, DCAR_029348
   follows step 3
2. 2 reduced ferredoxin [iron-sulfur] cluster [out] + 6 H+ [out] + a plastoquinone => 4 H+ + 2 oxidized ferredoxin [iron-sulfur] cluster [out] + a plastoquinol (EC 7.1.1.10; RXN-22408)
   no enzyme is linked to this step in the database
3. a plastoquinol + 2 oxidized plastocyanin [in] + 2 H+ [out] => a plastoquinone + 4 H+ [in] + 2 reduced plastocyanin [in] (EC 7.1.1.6; PLASTOQUINOL--PLASTOCYANIN-REDUCTASE-RXN)
   enzyme: plastoquinol-plastocyanin reductase, encoded by DCAR_001737, DCAR_008695, DCAR_032477, DCAR_032497, DCAR_032515

Genes (14): DCAR_004804, DCAR_004805, DCAR_001211, DCAR_002975, DCAR_012226, psaB, psaA, psaC, DCAR_029348, DCAR_001737, DCAR_008695, petN, petA, petB

Identifier: PWY-8270
Pathway class: Electron Transfer Chains; Photosynthesis
Expected taxonomic range: Cyanobacteriota; Dictyochophyceae; Glaucocystophyceae; Chlorarachniophyceae; Raphidophyceae; Eustigmatophyceae; Dinophyceae; Chromerida; Bacillariophyta; Cryptophyta; Haptophyceae; Xanthophyceae; Chlorophyta; Euglenozoa; Rhodophyta; Phaeophyceae; Chrysophyceae; Bacteria; Viridiplantae

Summary (from the reference record of this pathway):
The aerobic photosynthesis pathway generates two main products: proton motive force (which is translated to ATP production by ATP synthase) and NADPH. When the ATP supply drops and the level of NADPH rises, plant chloroplasts and cyanobacteria can shift to an alternative pathway that bypasses photosystem II, called "cyclic electron flow". In this pathway the electrons generated by photosystem I are transferred to ferredoxin, just like they are in regular photosynthesis. However, instead of transferring those electrons to EC 1.18.1.2, which results in NADPH production, the ferredoxin transfers the electrons to the NDH-1 complex, which returns them to the plastoquinone pool. Plastoquinol delivers the elelctrons to EC 7.1.1.6 (known better as the cytochrome b6f complex), which generates proton motive force due to the Q-cycle and transfers the electrons to plastocyanin. Plastocyanin delivers the electron back to photosystem I, closing the cycle. The truncated cycle bypasses NADPH production, but generates ATP due to the proton motive force generated by EC 7.1.1.6.
